Organism: Carpinus fangiana
Source: MapMan bin assignment (PLAZA 5.0)

SOS3-SOS2 (2):
Cfa003595, Cfa013828

Sodium:proton antiporter (1):
Cfa015081

Pyridoxal kinase (2):
Cfa007847, Cfa022314

Regulatory factor (1):
Cfa011497

MapMan bin: External stimuli response > salinity > SOS (Salt Overly Sensitive) signalling pathway
Identifier: 26.6.1
Parent bin: External stimuli response > salinity
Child terms with annotated genes: External stimuli response > salinity > SOS (Salt Overly Sensitive) signalling pathway > SOS3-SOS2 signalling (2); External stimuli response > salinity > SOS (Salt Overly Sensitive) signalling pathway > sodium:proton antiporter (SOS1) (1); External stimuli response > salinity > SOS (Salt Overly Sensitive) signalling pathway > pyridoxal kinase (SOS4/SNO1) (2); External stimuli response > salinity > SOS (Salt Overly Sensitive) signalling pathway > regulatory factor (SOS5) (1)
